Chromatin organisation > DNA methylation > RNA-directed DNA methylation (RdDM) pathway > RNA polymerase-V auxiliary factor (KTF1/SPT5L)
Cardamine hirsuta, MapMan bin assignment (PLAZA 5.0)

Identifier: 12.5.1.5
Parent bin: Chromatin organisation > DNA methylation > RNA-directed DNA methylation (RdDM) pathway

Genes assigned to this bin (1):
- CARHR208990
